A KEGG organism pathway
Organism: Ahaetulla prasina (Asian vine snake) (Eukaryotes > Animals > Reptiles > Squamata)
Genes are placed on KEGG's reference pathway by orthology. The organism may not use every step.

Interactions and regulation (reference wiring, genes placed by orthology):
- Key: -> activation, -| inhibition, => induced expression, =| repressed expression, --- binding, -+- dissociation, ..> indirect effect, -/- lost interaction, ... state change.
- SPDYC/SPDYA -> CDK1; CDK2
- Progesterone -> PGR
- PGR -> PIK3CD group (PIK3CD, PIK3CB, PIK3CA, PIK3R2, PIK3R1, PIK3R3, 131197634 [PIK3CA_B_D]); MAPK9 group (MAPK9, MAPK8, MAPK10, MAPK13, MAPK14, MAPK12, MAPK11)
- GNAI2/GNAI3/GNAI1 -| ADCY1 group (ADCY1, ADCY2, ADCY3, ADCY4, ADCY5, ADCY6, ADCY7, ADCY8, ADCY9)
- ADCY1 group is linked to PRKACB/131189981 [PKA] via 3',5'-Cyclic AMP
- AURKA -> CPEB1/CPEB4/CPEB3 (phosphorylation)
- HSP90AA1/HSP90AB1 -> MOS
- MOS -> MAP2K1 (phosphorylation)
- MAP2K1 -> MAPK1/MAPK3 (phosphorylation)
- MAPK1/MAPK3 -> RPS6KA2 group (RPS6KA2, RPS6KA3, RPS6KA1, RPS6KA6) (phosphorylation)
- RPS6KA2 group -> BUB1 (phosphorylation)
- RPS6KA2 group -| PKMYT1 (phosphorylation)
- PKMYT1 -| CDK1 (phosphorylation)
- BUB1 ..> MAD1L1/MAD2L1/MAD2L2
- MAD1L1/MAD2L1/MAD2L2 -| FZR1
- FZR1 ..> ANAPC1 group (ANAPC1, ANAPC2, CDC27, ANAPC4, ANAPC5, CDC16, ANAPC7, CDC23, ANAPC10, ANAPC11, CDC26, ANAPC13, ANAPC15, ANAPC16)
- PLK1 -> CDC25B/CDC25C/CDC25A (phosphorylation)
- CDC25B/CDC25C/CDC25A -> CDK1 (dephosphorylation)
- INS -> IGF1R
- IGF1R ..> PIK3CD group; KRAS/131198388 [KRAS]
- PIK3CD group is linked to AKT1/AKT3/AKT2 via Phosphatidylinositol-3,4,5-trisphosphate/1-Phosphatidyl-1D-myo-inositol 3,4-bisphosphate
- AKT1/AKT3/AKT2 -> PDE3B (phosphorylation)
- KRAS/131198388 [KRAS] -> BRAF/RAF1/ARAF
- IGF1 -> IGF1R
- CCNB1 --- CDK1

Genes:
- PIK3CD (131187034): phosphatidylinositol 4,5-bisphosphate 3-kinase catalytic subunit delta isoform isoform X1 [K00922; EC 2.7.1.153]
- 131197634: phosphatidylinositol 4,5-bisphosphate 3-kinase catalytic subunit alpha isoform-like isoform X1 [K00922; EC 2.7.1.153]
- PIK3CB (131200624): phosphatidylinositol 4,5-bisphosphate 3-kinase catalytic subunit beta isoform [K00922; EC 2.7.1.153]
- PIK3CA (131200702): phosphatidylinositol 4,5-bisphosphate 3-kinase catalytic subunit alpha isoform [K00922; EC 2.7.1.153]
- CDK1 (131201252): cyclin-dependent kinase 1 isoform X1 [K02087; EC 2.7.11.22, 2.7.11.23]
- BUB1 (131189166): mitotic checkpoint serine/threonine-protein kinase BUB1 [K02178; EC 2.7.11.1]
- CDK2 (131192429): cyclin-dependent kinase 2 [K02206; EC 2.7.11.22]
- MAD2L1 (131203211): mitotic spindle assembly checkpoint protein MAD2A [K02537]
- CPEB1 (131184700): cytoplasmic polyadenylation element-binding protein [K02602]
- CPEB4 (131189705): cytoplasmic polyadenylation element-binding protein [K02602]
- CPEB3 (131200423): cytoplasmic polyadenylation element-binding protein [K02602]
- PIK3R2 (131188166): phosphatidylinositol 3-kinase regulatory subunit beta isoform X1 [K02649]
- PIK3R1 (131191378): phosphatidylinositol 3-kinase regulatory subunit alpha isoform X1 [K02649]
- PIK3R3 (131196302): phosphatidylinositol 3-kinase regulatory subunit gamma [K02649]
- ANAPC1 (131189169): anaphase-promoting complex subunit 1 [K03348]
- ANAPC2 (131194365): anaphase-promoting complex subunit 2 [K03349]
- CDC27 (131196632): cell division cycle protein 27 homolog isoform X1 [K03350]
- ANAPC4 (131203317): anaphase-promoting complex subunit 4 isoform X1 [K03351]
- ANAPC5 (131185827): anaphase-promoting complex subunit 5 isoform X1 [K03352]
- CDC16 (131199789): cell division cycle protein 16 homolog isoform X1 [K03353]
- ANAPC7 (131185773): anaphase-promoting complex subunit 7 [K03354]
- CDC23 (131190210): cell division cycle protein 23 homolog isoform X1 [K03355]
- ANAPC10 (131203397): anaphase-promoting complex subunit 10 isoform X1 [K03357]
- ANAPC11 (131190674): anaphase-promoting complex subunit 11 isoform X1 [K03358]
- CDC26 (131186138): anaphase-promoting complex subunit CDC26 [K03359]
- FZR1 (131188232): cell division cycle 20-like protein 1, cofactor of APC complex [K03364]
- HSP90AA1 (131187926): heat shock protein HSP 90-alpha [K04079]
- HSP90AB1 (131201083): heat shock protein HSP 90-beta isoform X1 [K04079]
- 131189981: cAMP-dependent protein kinase catalytic subunit alpha-like [K04345; EC 2.7.11.11]
- PRKACB (131194596): cAMP-dependent protein kinase catalytic subunit beta isoform X1 [K04345; EC 2.7.11.11]
- BRAF (131202576): serine/threonine-protein kinase B-raf [K04365; EC 2.7.11.1]
- RAF1 (131192562): RAF proto-oncogene serine/threonine-protein kinase isoform X1 [K04366; EC 2.7.11.1]
- MOS (131195418): proto-oncogene serine/threonine-protein kinase mos [K04367; EC 2.7.11.1]
- MAP2K1 (131184910): dual specificity mitogen-activated protein kinase kinase 1 isoform X1 [K04368; EC 2.7.12.2]
- MAPK1 (131185647): mitogen-activated protein kinase 1 [K04371; EC 2.7.11.24]
- MAPK3 (131197779): mitogen-activated protein kinase 3 [K04371; EC 2.7.11.24]
- RPS6KA2 (131190604): ribosomal protein S6 kinase alpha-2 [K04373; EC 2.7.11.1]
- RPS6KA3 (131199746): ribosomal protein S6 kinase alpha-3 [K04373; EC 2.7.11.1]
- RPS6KA1 (131204223): ribosomal protein S6 kinase alpha-1 isoform X1 [K04373; EC 2.7.11.1]
- RPS6KA6 (131205045): ribosomal protein S6 kinase alpha-6 isoform X1 [K04373; EC 2.7.11.1]
- MAPK9 (131190845): mitogen-activated protein kinase 9 isoform X1 [K04440; EC 2.7.11.24]
- MAPK8 (131200243): mitogen-activated protein kinase 8 isoform X1 [K04440; EC 2.7.11.24]
- MAPK10 (131202781): mitogen-activated protein kinase 10 isoform X1 [K04440; EC 2.7.11.24]
- MAPK13 (131195354): mitogen-activated protein kinase 13 [K04441; EC 2.7.11.24]
- MAPK14 (131196334): mitogen-activated protein kinase 14 isoform X1 [K04441; EC 2.7.11.24]
- MAPK12 (131201873): mitogen-activated protein kinase 12 isoform X1 [K04441; EC 2.7.11.24]
- MAPK11 (131201911): mitogen-activated protein kinase 11 [K04441; EC 2.7.11.24]
- AKT1 (131187974): RAC-alpha serine/threonine-protein kinase [K04456; EC 2.7.11.1]
- AKT3 (131189498): RAC-gamma serine/threonine-protein kinase isoform X1 [K04456; EC 2.7.11.1]
- AKT2 (131204269): RAC-beta serine/threonine-protein kinase isoform X1 [K04456; EC 2.7.11.1]
- INS (131188828): insulin [K04526]
- GNAI2 (131189612): guanine nucleotide-binding protein G(i) subunit alpha-2 [K04630]
- GNAI3 (131195822): guanine nucleotide-binding protein G(i) subunit alpha-3 [K04630]
- GNAI1 (131201921): guanine nucleotide-binding protein G(i) subunit alpha-1 [K04630]
- IGF1R (131184878): insulin-like growth factor 1 receptor [K05087; EC 2.7.10.1]
- IGF1 (131202458): insulin-like growth factor I isoform X1 [K05459]
- CDC25B (131203484): M-phase inducer phosphatase 2 isoform X1 [K05866; EC 3.1.3.48]
- CDC25C (131190211): M-phase inducer phosphatase 3 [K05867; EC 3.1.3.48]
- CCNB1 (131191349): G2\/mitotic-specific cyclin-B1 [K05868]
- CCNA1 (131200197): cyclin-A1 [K06627]
- CCNA2 (131202946): cyclin-A2 [K06627]
- PLK1 (131185310): serine/threonine-protein kinase PLK1 [K06631; EC 2.7.11.21]
- PKMYT1 (131198806): membrane-associated tyrosine- and threonine-specific cdc2-inhibitory kinase [K06633; EC 2.7.11.1]
- CDC25A (131198945): M-phase inducer phosphatase 1 [K06645; EC 3.1.3.48]
- MAD1L1 (131185041): mitotic spindle assembly checkpoint protein MAD1 isoform X1 [K06679]
- 131198388: GTPase KRas [K07827]
- KRAS (131202281): GTPase KRas [K07827]
- ADCY1 (131198710): adenylate cyclase type 1 [K08041; EC 4.6.1.1]
- ADCY2 (131195502): adenylate cyclase type 2 isoform X1 [K08042; EC 4.6.1.1]
- ADCY3 (131189019): adenylate cyclase type 3 isoform X1 [K08043; EC 4.6.1.1]
- ADCY4 (131197140): adenylate cyclase type 4 isoform X1 [K08044; EC 4.6.1.1]
- ADCY5 (131204235): adenylate cyclase type 5 [K08045; EC 4.6.1.1]
- ADCY6 (131191081): adenylate cyclase type 6 isoform X1 [K08046; EC 4.6.1.1]
- ADCY7 (131184024): adenylate cyclase type 7 isoform X1 [K08047; EC 4.6.1.1]
- ADCY8 (131195285): adenylate cyclase type 8 isoform X1 [K08048; EC 4.6.1.1]
- ADCY9 (131184956): adenylate cyclase type 9 [K08049; EC 4.6.1.1]
- PGR (131200016): progesterone receptor [K08556]
- SPDYC (131186821): speedy [K08694]
- SPDYA (131187712): speedy [K08694]
- STK10 (131192296): serine/threonine-protein kinase 10 [K08837; EC 2.7.11.1]
- ARAF (131191616): serine/threonine-protein kinase A-Raf isoform X1 [K08845; EC 2.7.11.1]
- KIF22 (131198701): kinesin family member 22 [K10403]
- AURKA (131194846): aurora kinase A isoform X1 [K11481; EC 2.7.11.1]
- ANAPC13 (131200351): anaphase-promoting complex subunit 13 [K12456]
- PDE3B (131186020): cGMP-inhibited 3',5'-cyclic phosphodiesterase 3B isoform X1 [K13296; EC 3.1.4.17]
- MAD2L2 (131187100): mitotic spindle assembly checkpoint protein MAD2B [K13728]
- CCNB3 (131205066): G2\/mitotic-specific cyclin-B3 [K21771]
- ANAPC15 (131199493): anaphase-promoting complex subunit 15 isoform X1 [K25228]
- ANAPC16 (131200892): anaphase-promoting complex subunit 16 [K25229]

This pathway is Progesterone-mediated oocyte maturation - Ahaetulla prasina (Asian vine snake).
KEGG pathway apri04914
Class: Organismal Systems > Endocrine system
